# Novobiocin biosynthesis - Luteibacter anthropi
KEGG pathway lanh00401
Organism: Luteibacter anthropi (Prokaryotes > Bacteria > other Gammaproteobacteria > Luteibacter)
Derived from the reference map by orthology, which does not show that the pathway is active here.
Class: Metabolism > Biosynthesis of other secondary metabolites

Reactions:
L-Tyrosine <=> 3-(4-Hydroxyphenyl)pyruvate. L-Tyrosine + 2-Oxoglutarate <=> 3-(4-Hydroxyphenyl)pyruvate + L-Glutamate (R00734, EC 2.6.1.1, 2.6.1.57, 2.6.1.9). Catalysed by aspartate aminotransferase: KR767_14815; histidinol-phosphate aminotransferase: hisC (KR767_00675), hisC (KR767_00810); aromatic-amino-acid transaminase: KR767_08420.
